4 hydroxyphenylacetate catabolism in Formosa algae KMM 3553
Subsystem of EMBL GEMs Formosa algae KMM 3553, a genome-scale metabolic model of Formosa algae KMM 3553. It holds 7 reactions and 1 gene.
The model file names no subsystems; reactions are grouped by the subsystem or pathway that their identifiers have in BiGG, VMH, KEGG or MetaCyc, so a group may be only a fragment of its pathway.

1. 4 hydroxyphenylacetate 3 monooxygenase FADH2 (4HOXPACMOF), EC 1.14.14.9
   FADH2 + O2 + 4-Hydroxyphenylacetate => FAD + H2O + 3-4-Dihydroxyphenylacetate  (cytosol)

2. 3 4 dihydroxyphenylacetate 2 3 dioxygenase (DHPDO), EC 1.13.11.15
   O2 + 3-4-Dihydroxyphenylacetate => H+ + 2-Hydroxy-5-carboxymethylmuconate-Semialdehyde  (cytosol)

3. 4 carboxy 2 hydroxymuconate 6 semialdehyde dehydrogenase (CMCMSAD), EC 1.2.1.60
   H2O + NAD+ + 2-Hydroxy-5-carboxymethylmuconate-Semialdehyde => 2 H+ + NADH + 5-Carboxymethyl-2-hydroxymuconate  (cytosol)

4. 5 carboxymethyl 2 hydroxymuconate delta isomerase (CMHMI), EC 5.3.3.10
   5-Carboxymethyl-2-hydroxymuconate => 5-Carboxy-2-oxohept-3-enedioate  (cytosol)

5. 5 carboxy 2 oxohept 3 enedioate decarboxylation (OPTCCL)
   H+ + 5-Carboxy-2-oxohept-3-enedioate => CO2 + 2-Hydroxyhepta-2-4-dienedioate  (cytosol)
   Genes: WP_057782031.1

6. 2hh24dd hydratase (2HH24DDH)
   H2O + 2-Hydroxyhepta-2-4-dienedioate => 4-Hydroxy-2-ketopimelate  (cytosol)

7. 4h2kpi Lyase (4H2KPILY), EC 4.1.2.52
   4-Hydroxy-2-ketopimelate => Pyruvate + Succinic semialdehyde  (cytosol)